MapMan bin: Protein homeostasis > ubiquitin-proteasome system > 26S proteasome > 20S core particle > alpha-type components > component alpha type-3
Species: Utricularia gibba
Database: MapMan bin assignment (PLAZA 5.0)
Identifier: 19.2.5.1.1.3
Parent bin: Protein homeostasis > ubiquitin-proteasome system > 26S proteasome > 20S core particle > alpha-type components

Genes assigned to this bin (2):
- unitig_32.g11547
- unitig_748.g7488
